A KEGG organism pathway
Organism: Phocaeicola salanitronis (Prokaryotes > Bacteria > Bacteroidota > Phocaeicola)
Derived from the reference map by orthology, which does not show that the pathway is active here.

[Reactions]
  UDP-glucose => UDP-glucuronate. UDP-glucose + H2O + 2 NAD+ <=> UDP-glucuronate + 2 NADH + 2 H+ (R00286, EC 1.1.1.22). Catalysed by UDPglucose 6-dehydrogenase: Bacsa_0237, Bacsa_3452.
  L-Ribulose 5-phosphate <=> D-Xylulose 5-phosphate (R05850, EC 5.1.3.4). Catalysed by L-ribulose-5-phosphate 4-epimerase: Bacsa_0719.

Name of this pathway: Ascorbate and aldarate metabolism - Phocaeicola salanitronis
KEGG pathway bsa00053
Class: Metabolism > Carbohydrate metabolism
